4-hydroxyphenylacetate degradation in Klebsiella pneumoniae subsp. ozaenae

Class: Aromatic compound metabolism. Proteins placed by automatic annotation (unreviewed entries).

Sub-pathway: pyruvate and succinate semialdehyde from 4-hydroxyphenylacetate
Step 1 of 7: flavin reductase (NADH) (EC 1.5.1.36). Genes: hpaC (NCTC5050_06854, A0A378C4D1)
  a reduced flavin + NAD(+) = an oxidized flavin + NADH + 2 H(+) [RHEA:31303]
Step 7 of 7: 4-hydroxy-2-oxoheptanedioate aldolase (EC 4.1.2.52). Genes: hpcH (NCTC5050_06849, A0A378C3E0)
  4-hydroxy-2-oxoheptanedioate = succinate semialdehyde + pyruvate [RHEA:25788]
